One subsystem of 16bestgem Scytosiphon promiscuus MALE, a genome-scale metabolic model of Scytosiphon promiscuus: 3 reactions and 1 gene.

1. AtHOL1
   S-adenosyl-L-methionine + iodide → S-adenosyl-L-homocysteine + methyl iodide  (cytosol)
   Genes: S_promiscuus_M_contig30_9655_1

2. RXN-11267
   S-adenosyl-L-methionine + chloride → S-adenosyl-L-homocysteine + methyl chloride  (cytosol)
   Genes: S_promiscuus_M_contig30_9655_1

3. RXN-11268
   S-adenosyl-L-methionine + bromide → S-adenosyl-L-homocysteine + methyl bromide  (cytosol)
   Genes: S_promiscuus_M_contig30_9655_1

Subsystem: methylhalides biosynthesis (plants)